Vesicle trafficking > post-Golgi trafficking > vesicle tethering > TRAPP-II complex-specific components > component TRAPPC2L
Oryza sativa ssp. japonica, MapMan bin assignment (PLAZA 5.0)

Identifier: 22.3.4.6.3
Parent bin: Vesicle trafficking > post-Golgi trafficking > vesicle tethering > TRAPP-II complex-specific components

Genes assigned to this bin (1):
- LOC4347731 (uncharacterized LOC4347731)
